Organism: Mycobacterium novum. Proteins placed by automatic annotation (unreviewed entries).

Sub-pathway: pyridoxine 5'-phosphate from D-erythrose 4-phosphate
Step 3 of 5: phosphoserine transaminase (EC 2.6.1.52). Genes: serC (MNVM_10330, A0A7I7JLT4)
  4-(phosphooxy)-L-threonine + 2-oxoglutarate = (R)-3-hydroxy-2-oxo-4-phosphooxybutanoate + L-glutamate [RHEA:16573]
  O-phospho-L-serine + 2-oxoglutarate = 3-phosphooxypyruvate + L-glutamate [RHEA:14329]

Pathway: pyridoxine 5'-phosphate biosynthesis (cofactor biosynthesis) in Mycobacterium novum.
